Hydrogen sulfide biosynthesis in Botrimarina colliarenosi

Class: Sulfur metabolism. Proteins placed by automatic annotation (unreviewed entries).

Sub-pathway: sulfite from sulfate
Step 1 of 3: sulfate adenylyltransferase (EC 2.7.7.4). Genes: cysD (Pla108_16170, A0A5C6AKV8)
  sulfate + ATP + H(+) = adenosine 5'-phosphosulfate + diphosphate [RHEA:18133]
Step 1 of 3: sulfate adenylyltransferase (EC 2.7.7.4); adenylyl-sulfate kinase (EC 2.7.1.25). Genes: cysNC (Pla108_16180, A0A5C6ANI0)
  sulfate + ATP + H(+) = adenosine 5'-phosphosulfate + diphosphate [RHEA:18133]
  adenosine 5'-phosphosulfate + ATP = 3'-phosphoadenylyl sulfate + ADP + H(+) [RHEA:24152]
Step 2 of 3: adenylyl-sulfate kinase (EC 2.7.1.25). Genes: cysC (Pla108_00150, A0A5C6AGB5)
  adenosine 5'-phosphosulfate + ATP = 3'-phosphoadenylyl sulfate + ADP + H(+) [RHEA:24152]
